A KEGG organism pathway
Organism: Pantoea phytobeneficialis (Prokaryotes > Bacteria > Enterobacteria > Pantoea)
The steps and any description are KEGG's general ones. This genome's genes are matched to them by orthology.

Genes:
CTZ24_11630: outer membrane channel protein TolC [K12340]
secD (CTZ24_04730): protein translocase subunit SecD [K03072]
secF (CTZ24_04735): protein translocase subunit SecF [K03074]
CTZ24_01125: preprotein translocase subunit SecE [K03073]
CTZ24_02610: preprotein translocase subunit SecG [K03075]
CTZ24_18440: preprotein translocase subunit SecY [K03076]
CTZ24_04725: preprotein translocase subunit YajC [K03210]
CTZ24_00075: membrane protein insertase YidC [K03217]
CTZ24_03525: preprotein translocase subunit SecA [K03070; EC 7.4.2.8]
CTZ24_03520: secA regulator SecM [K13301]
CTZ24_01385: signal recognition particle-docking protein FtsY [K03110]
CTZ24_19770: protein-export chaperone SecB [K03071]
CTZ24_13230: signal recognition particle protein [K03106; EC 3.6.5.4]
CTZ24_00995: twin-arginine translocase TatA/TatE family subunit [K03116]
CTZ24_01000: twin-arginine translocase subunit TatB [K03117]
tatC (CTZ24_01005): twin-arginine translocase subunit TatC [K03118]
CTZ24_05465: twin-arginine translocase subunit TatA [K03425]
CTZ24_16105: type VI secretion system tip protein VgrG [K11904]
CTZ24_17520: type VI secretion system tip protein VgrG [K11904]
CTZ24_20685: type VI secretion system tip protein VgrG [K11904]
CTZ24_16040: type VI secretion system tube protein Hcp [K11903]
CTZ24_17590: type VI secretion system tube protein Hcp [K11903]
CTZ24_19105: type VI secretion system tube protein Hcp [K11903]
CTZ24_19110: type VI secretion system tube protein Hcp [K11903]
CTZ24_16000: type VI secretion system lipoprotein TssJ [K11906]
CTZ24_17530: type VI secretion system lipoprotein TssJ [K11906]
icmF (CTZ24_16015): type VI secretion system membrane subunit TssM [K11891]
icmF (CTZ24_17015): type VI secretion system membrane subunit TssM [K11891]
CTZ24_17550: type VI secretion protein VasK [K11891]
CTZ24_16010: type VI secretion system protein TssL [K11892]
CTZ24_17020: hypothetical protein [K11892]
CTZ24_17600: hypothetical protein [K11892]
clpV (CTZ24_16090): type VI secretion system ATPase TssH [K11907]
clpV (CTZ24_17585): type VI secretion system ATPase TssH [K11907]
CTZ24_24275: serine/threonine protein kinase [K11912; EC 2.7.11.1]

Name of this pathway: Bacterial secretion system - Pantoea phytobeneficialis
KEGG pathway ppho03070
Class: Environmental Information Processing > Membrane transport

Gram-negative bacteria secrete a wide range of proteins whose functions include biogenesis of organelles, such as pilli and flagella, nutrient acquisition, virulence, and efflux of drugs and other toxins. Six distinct secretion systems have been shown to mediate protein export through the inner and outer membranes of Gram-negative bacteria. These pathways are highly conserved throughout the Gram-negative bacterial species. In Gram-positive bacteria, secreted proteins are commonly translocated across the single membrane by the Sec pathway or the two-arginine (Tat) pathway.
